Organism: Gallibacterium salpingitidis. Proteins placed by automatic annotation (unreviewed entries).

Sub-pathway: lipid IV(A) from (3R)-3-hydroxytetradecanoyl-[acyl-carrier-protein] and UDP-N-acetyl-alpha-D-glucosamine
Step 1 of 6: acyl-[acyl-carrier-protein]--UDP-N-acetylglucosamine O-acyltransferase (EC 2.3.1.129). Genes: lpxA (QS62_08370, A0A1A7NTA1)
  a (3R)-hydroxyacyl-[ACP] + UDP-N-acetyl-alpha-D-glucosamine = a UDP-3-O-[(3R)-3-hydroxyacyl]-N-acetyl-alpha-D-glucosamine + holo-[ACP] [RHEA:67812]
Step 2 of 6: UDP-3-O-acyl-N-acetylglucosamine deacetylase (EC 3.5.1.108). Genes: lpxC (QS62_10640, A0A1A7Q8C1)
  a UDP-3-O-[(3R)-3-hydroxyacyl]-N-acetyl-alpha-D-glucosamine + H2O = a UDP-3-O-[(3R)-3-hydroxyacyl]-alpha-D-glucosamine + acetate [RHEA:67816]
Step 4 of 6: UDP-2,3-diacylglucosamine diphosphatase (EC 3.6.1.54). Genes: lpxH (QS62_00955, A0A1A7P4U0)
  UDP-2-N,3-O-bis[(3R)-3-hydroxytetradecanoyl]-alpha-D-glucosamine + H2O = 2-N,3-O-bis[(3R)-3-hydroxytetradecanoyl]-alpha-D-glucosaminyl 1-phosphate + UMP + 2 H(+) [RHEA:25213]
Step 6 of 6: tetraacyldisaccharide 4'-kinase (EC 2.7.1.130). Genes: lpxK (QS62_09055, A0A1A7NSC7)
  a lipid A disaccharide + ATP = a lipid IVA + ADP + H(+) [RHEA:67840]

Pathway: lipid IV(A) biosynthesis (glycolipid biosynthesis) in Gallibacterium salpingitidis.
